Glyoxylate metabolism and glycine degradation

Organism: Dictyostelium discoideum
Source: Reactome R-DDI-389661; GO: carboxylic acid metabolic process (GO:0019752)

Inferred computationally, by protein orthology, from the curated human pathway; names of forms and residue numbers follow that pathway's proteins.

Parent pathway: Amino acid and derivative metabolism
Sub-pathways:
- Glycine degradation

Evidence (PubMed): 15956068

Steps, following the curated links (steps without a link are placed after those that make their inputs), forming a cycle whose starting point here is arbitrary:

Step 1. glycine + O2 => glyoxylate + H2O2 + NH4+
H2O + Gly + O2 → H2O2 + NH4+ + glyoxylate
Location: peroxisomal matrix
Catalyst: DAO dimer, D-amino-acid oxidase activity (EC 1.4.3.3)
Where:
  Gly = glycine zwitterion
  DAO dimer = complex of 2 D-amino-acid oxidase:FAD complex
  D-amino-acid oxidase:FAD complex = complex of DAO (ddo-1), FAD(3-)
Evidence (PubMed): 17088322, 16616139
Leads to: step 2, step 4, step 5
Leads on, in another pathway, to: 2 H2O2 => O2 + 2 H2O (in Detoxification of Reactive Oxygen Species)

Step 2. glyoxylate + NADPH + H+ => glycolate + NADP+
H+ + NADPH + glyoxylate → glycolate + NADP+
Location: peroxisomal matrix
Catalyst: GRHPR (tkrA), glyoxylate reductase (NADPH) activity (EC 1.1.1.79)
Evidence (PubMed): 10524214, 10484776
Leads to: step 3

Step 3. glycolate + O2 => glyoxylate + H2O2
O2 + glycolate → H2O2 + glyoxylate
Location: peroxisomal matrix
Catalyst: HAO1 tetramer, (S)-2-hydroxy-acid oxidase activity (EC 1.1.3.15)
Where:
  HAO1 tetramer = complex of 4 Hydroxyacid oxidase 1:Flavin mononucleotide complex
  Hydroxyacid oxidase 1:Flavin mononucleotide complex = complex of FMN, HAO1 (haox)
Evidence (PubMed): 10777549, 10978532, 18215067, 17669354
Leads to: step 4, step 5
Leads on, in another pathway, to: 2 H2O2 => O2 + 2 H2O (in Detoxification of Reactive Oxygen Species)

Step 4. glyoxylate + L-alanine => glycine + pyruvate
L-alanine + glyoxylate → PYR + Gly
Location: peroxisomal matrix
Catalyst: AGXT dimer, L-alanine:glyoxylate transaminase activity (EC 2.6.1.44)
Where:
  L-alanine = L-alanine zwitterion
  PYR = pyruvate
  AGXT dimer = complex of 2 PXLP-AGXT (agxt)
  PXLP-AGXT (agxt): with N6-pyridoxal phosphate-L-lysine at 209
Evidence (PubMed): 12899834, 15802217, 3416563, 1703535, 2363689
Leads to: step 1

Step 5. Conversion of glyoxylate to oxalate
H2O + O2 + glyoxylate → H2O2 + OX
Location: peroxisomal matrix
Catalyst: HAO1 tetramer, glyoxylate oxidase activity (EC 1.2.3.5)
Where:
  OX = oxalate(2-)
Evidence (PubMed): 10777549, 10978532, 18215067, 17669354
Leads on, in another pathway, to: 2 H2O2 => O2 + 2 H2O (in Detoxification of Reactive Oxygen Species)

Step 6. PXLP-K279-GOT2 dimer transaminates 4-OH-L-glutamate to 4-hydroxy-2-oxoglutarate (HOG)
2OG + 4OH-L-Glu → HOG + L-Glu
Location: mitochondrial matrix
Catalyst: GOT2 dimer, (4S)-4-hydroxy-L-glutamate:2-oxoglutarate transaminase activity (EC 2.6.1.23)
Where:
  2OG = 2-oxoglutarate(2-)
  4OH-L-Glu = erythro-4-hydroxy-L-glutamate(1-)
  HOG = D-4-hydroxy-2-oxoglutarate(2-)
  L-Glu = L-glutamate(1-)
  GOT2 dimer = complex of 2 PXLP-K279-GOT2 (aatA)
  PXLP-K279-GOT2 (aatA): with N6-pyridoxal phosphate-L-lysine at 279
Evidence (PubMed): 13948827, 14170323

Step 7. PRODH2:FAD dimer dehydrogenates HPRO to 1-pyrroline-3-hydroxy-5-carboxylate
HPRO + quinone → 1PYR-3OH-5COOH + quinol + H+
Location: mitochondrial matrix
Catalyst: PRODH2 dimer [mitochondrial inner membrane], proline dehydrogenase activity (EC 1.5.5.2)
Where:
  HPRO = trans-4-hydroxy-L-proline zwitterion
  quinone = 1,4-benzoquinones
  1PYR-3OH-5COOH = (3R,5S)-1-pyrroline-3-hydroxy-5-carboxylate
  quinol = hydroquinones
  PRODH2 dimer = complex of 2 PRODH2:FAD
  PRODH2:FAD = complex of FAD, prodh
Evidence (PubMed): 25697095, 12865426, 13681368, 6250440

Step 8. DDO oxidizes D-Asp to OA
H2O + O2 + D-Asp → H2O2 + NH4+ + OA
Location: peroxisomal matrix
Catalyst: DDO:FAD, D-aspartate oxidase activity (EC 1.4.3.1)
Where:
  D-Asp = D-aspartate(1-)
  OA = oxaloacetate(2-)
  DDO:FAD = complex of FAD(3-), DDO (ddo-1)
Evidence (PubMed): 9163533, 1601857, 9820813, 20603179, 25747990

Genes (sub-pathways included) (12): aatA, agxt, ddo-1, gcvH1, gcvP, gcvT, haox, lpd, odhB, ogdh, prodh, tkrA